L-tryptophan degradation VI (via tryptamine)

Organism: Brassica rapa ssp. Pekinensis
Source: ChinesecabbageCyc enzyme list, placed on PMN pathways by enzyme name (computationally predicted pathway/genome database)

Reactions in order:
1. L-tryptophan + H+ => tryptamine + CO2 (EC 4.1.1.28, 4.1.1.105; AROMATIC-L-AMINO-ACID-DECARBOXYLASE-RXN)
   no enzyme is linked to this step in the database
2. tryptamine + H2O + dioxygen => ammonium + (indol-3-yl)acetaldehyde + hydrogen peroxide (EC 1.4.3.4; RXN-1401)
   no enzyme is linked to this step in the database
3. (indol-3-yl)acetaldehyde + dioxygen + H2O => H+ + (indol-3-yl)acetate + hydrogen peroxide (EC 1.2.3.7; INDOLE-3-ACETALDEHYDE-OXIDASE-RXN)
   enzyme: (indol-3-yl)acetaldehyde:oxygen oxidoreductase, encoded by BRAA04G020610.3.5C, BRAA10G003020.3.5C, BRAA10G019770.3.5C, BRAA06G022570.3.5C, BRAA06G024010.3.5C, BRAA02G009390.3.5C

Genes (6): BRAA04G020610.3.5C, BRAA10G003020.3.5C, BRAA10G019770.3.5C, BRAA06G022570.3.5C, BRAA06G024010.3.5C, BRAA02G009390.3.5C

Identifier: PWY-3181
Pathway class: Alkaloid Biosynthesis; Nitrogen-Containing Secondary Compound Biosynthesis; L-tryptophan Degradation
Linked pathways: tryptamine -> tryptamine + secologanin <=> 3-α(S)-strictosidine + H2O
Evidence in the reference record: experimental
References: PMID 4036551

Summary (from the reference record of this pathway):
Tryptamine is an important molecule in eukaryotes. In mammals, tryptamine is an endogenous neuroactive metabolite of tryptophan, with behavioral, physiological and pharmacological effects [PMID 8098507]. In plants, tryptamine is a merging point of primary and secondary metabolism. Tryptamine, which is derived from tryptophan by the action of tryptophan decarboxylase, provides the indole unit of monoterpenoid-indole and derived alkaloids, many of which are psychoactive [PMID 8868227, 9490777]. Tryptophan decarboxylase has been cloned from Catharanthus roseus, and overexpressed in Nicotiana tabacum; it resulted in high tryptamine levels, and resistance to whitefly [PMID 12228625]. The pathway is widely spread in plants and fungi [PMID 8868227], but little information is available about tryptamine in bacterial metabolism. Mitoma and Udenfriend [PMID 14423022] have demonstrated that strains of Streptococcus faecalis possess tryptophan decarboxylase activity, transforming tryptophan to tryptamine. However, since their enzyme preparation also had tyrosine and phenylalanine decarboxylase activity, and taking into account the very high Km that enzyme had for tryptophan (13 mM), they were not sure whether tryptophan decarboxylation in that organism was a result of a distinct enzyme or an activity of aromatic L-amino acid decarboxylase (EC 4.1.1.28). Perley and Stowe [PMID 4960870] demonstrated production of tryptamine from tryptophan by Bacillus cereus strain KVT. The enzyme required pyridoxal phosphate as a cofactor, and had an optimum pH of 8.0. Buki et al [PMID 4036551] isolated and partially purified a tryptophan decarboxylase from another Bacillus strain. Nakazawa et al detected an aromatic L-amino acid decarboxylase in several bacterial species, which was highly active against tryptophan, forming tryptamine [PMID 4441405]. The highest activity was detected in several Micrococcus species. The carboxylase was produced constitutively, but was repressed by high concentrations of tryptamine. It has been suggested that the soil bacterium Azospirillum brasilense, which lives in association with the roots of grasses and cereals, possesses a pathway for the production of IAA from tryptophan via tryptamine [PMID 11129057]. The organism was able to convert tryptamine, which was added to the growth medium, to IAA, but no enzyme has been identified.
